DTTP biosynthesis in Mycolicibacterium tusciae

Class: Pyrimidine metabolism. Proteins placed by automatic annotation (unreviewed entries).

Member: thymidylate synthase (EC 2.1.1.45). Genes: thyA (BST47_20995, A0A1X0JK02)
  dUMP + (6R)-5,10-methylene-5,6,7,8-tetrahydrofolate = 7,8-dihydrofolate + dTMP [RHEA:12104]
Member: thymidylate synthase (FAD) (EC 2.1.1.148). Genes: thyX (BST47_21020, A0A1X0JJW8)
  dUMP + (6R)-5,10-methylene-5,6,7,8-tetrahydrofolate + NADPH + H(+) = dTMP + (6S)-5,6,7,8-tetrahydrofolate + NADP(+) [RHEA:29043]
